# Bacterial secretion system - Mycolicibacterium aurum
KEGG pathway mauu03070
Organism: Mycolicibacterium aurum (Prokaryotes > Bacteria > Actinomycetota > Mycolicibacterium)
The steps and any description are KEGG's general ones. This genome's genes are matched to them by orthology.
Class: Environmental Information Processing > Membrane transport

## Genes
  secA1 (NCTC10437_01465): preprotein translocase subunit SecA [K03070; EC 7.4.2.8]
  secA2 (NCTC10437_03036): preprotein translocase subunit SecA [K03070; EC 7.4.2.8]
  secD (NCTC10437_02418): preprotein translocase subunit SecD [K03072]
  secE (NCTC10437_01016): preprotein translocase subunit SecE [K03073]
  secF (NCTC10437_02419): preprotein translocase subunit SecF [K03074]
  secG (NCTC10437_02543): protein-export membrane protein [K03075]
  secY (NCTC10437_01123): preprotein translocase subunit SecY [K03076]
  ffh (NCTC10437_02032): signal recognition particle protein [K03106; EC 3.6.5.4]
  ftsY (NCTC10437_02022): signal recognition particle-docking protein FtsY [K03110]
  tatA (NCTC10437_03317): sec-independent protein translocase protein TatA [K03116]
  tatB (NCTC10437_04221): sec-independent protein translocase protein TatB [K03117]
  tatC2 (NCTC10437_03316): sec-independent protein translocase protein TatC [K03118]
  NCTC10437_02417: protein translocase subunit yajC [K03210]
  yidC (NCTC10437_05761): putative inner membrane protein translocase component YidC [K03217]
